L-arginine biosynthesis in Prevotella pectinovora

Class: Amino-acid biosynthesis. Proteins placed by automatic annotation (unreviewed entries).

Sub-pathway: carbamoyl phosphate from bicarbonate
Step 1 of 1: carbamoyl-phosphate synthase (glutamine-hydrolyzing) (EC 6.3.5.5). Genes: carA (ST44_06080, A0A0D0HDD5)
  hydrogencarbonate + L-glutamine + 2 ATP + H2O = carbamoyl phosphate + L-glutamate + 2 ADP + phosphate + 2 H(+) [RHEA:18633]
  L-glutamine + H2O = L-glutamate + NH4(+) [RHEA:15889]

Not placed at a step:
Other members. Genes: argR (ST44_04005, A0A0D0HEB4)
